Polypeptide chain elongation in Yeosuana aromativorans

Class: Protein biosynthesis. Proteins placed by automatic annotation (unreviewed entries).

Other members. Genes: efp (GCM10007962_24390, A0A8J3FHM6)
